Organism: Allium sativum
Source: MapMan bin assignment (PLAZA 5.0)

Genes assigned to this bin (1):
- Asa4G03551

MapMan bin: Vesicle trafficking > post-Golgi trafficking > vesicle tethering > RAB5-RAB7-dependent pathway > RAB5 plant-specific effector (PUF2)
Identifier: 22.3.4.5.4
Parent bin: Vesicle trafficking > post-Golgi trafficking > vesicle tethering > RAB5-RAB7-dependent pathway
